Pathway: Phenylalanine, tyrosine and tryptophan biosynthesis - Lysobacter auxotrophicus
KEGG pathway laux00400
Organism: Lysobacter auxotrophicus (Prokaryotes > Bacteria > other Gammaproteobacteria > Lysobacter)
The steps and any description are KEGG's general ones. This genome's genes are matched to them by orthology.
Class: Metabolism > Amino acid metabolism

Shikimate pathway, phosphoenolpyruvate + erythrose-4P => chorismate (module M00022, complete in this genome):
Step 1: Phosphoenolpyruvate + D-Erythrose 4-phosphate => 2-Dehydro-3-deoxy-D-arabino-heptonate 7-phosphate. Phosphoenolpyruvate + D-Erythrose 4-phosphate + H2O <=> 2-Dehydro-3-deoxy-D-arabino-heptonate 7-phosphate + Orthophosphate (R01826, EC 2.5.1.54). Catalysed by 3-deoxy-7-phosphoheptulonate synthase: LA521A_09750.
Step 2: 2-Dehydro-3-deoxy-D-arabino-heptonate 7-phosphate => 3-Dehydroquinate. 2-Dehydro-3-deoxy-D-arabino-heptonate 7-phosphate <=> 3-Dehydroquinate + Orthophosphate (R03083, EC 4.2.3.4). Catalysed by 3-dehydroquinate synthase: aroB (LA521A_29210).
Step 3: 3-Dehydroquinate <=> 3-Dehydroshikimate. 3-Dehydroquinate <=> 3-Dehydroshikimate + H2O (R03084, EC 4.2.1.10). Catalysed by 3-dehydroquinate dehydratase II: aroQ (LA521A_32430).
Step 4: 3-Dehydroshikimate <=> Shikimate. Shikimate + NADP+ <=> 3-Dehydroshikimate + NADPH + H+ (R02413, EC 1.1.1.25). Catalysed by shikimate dehydrogenase: aroE (LA521A_02540).
Step 5: Shikimate => Shikimate 3-phosphate. ATP + Shikimate <=> ADP + Shikimate 3-phosphate (R02412, EC 2.7.1.71). Catalysed by shikimate kinase: LA521A_29200.
Step 6: Shikimate 3-phosphate <=> 5-O-(1-Carboxyvinyl)-3-phosphoshikimate. Phosphoenolpyruvate + Shikimate 3-phosphate <=> Orthophosphate + 5-O-(1-Carboxyvinyl)-3-phosphoshikimate (R03460, EC 2.5.1.19). Catalysed by 3-phosphoshikimate 1-carboxyvinyltransferase: aroA (LA521A_21320).
Step 7: 5-O-(1-Carboxyvinyl)-3-phosphoshikimate => Chorismate. 5-O-(1-Carboxyvinyl)-3-phosphoshikimate <=> Chorismate + Orthophosphate (R01714, EC 4.2.3.5). Catalysed by chorismate synthase: aroC (LA521A_13440).

Tryptophan biosynthesis, chorismate => tryptophan (module M00023, complete in this genome):
Step 1: Chorismate => Anthranilate. Chorismate + Ammonia <=> Anthranilate + Pyruvate + H2O (R00985, EC 4.1.3.27). Catalysed by anthranilate synthase component I: trpE (LA521A_06390); anthranilate synthase component II: LA521A_06440. Alternatively: Chorismate + L-Glutamine <=> Anthranilate + Pyruvate + L-Glutamate (R00986, EC 4.1.3.27). Catalysed by anthranilate synthase component I: trpE; anthranilate synthase component II: LA521A_06440.
Step 2: Anthranilate <=> N-(5-Phospho-D-ribosyl)anthranilate. N-(5-Phospho-D-ribosyl)anthranilate + Diphosphate <=> Anthranilate + 5-Phospho-alpha-D-ribose 1-diphosphate (R01073, EC 2.4.2.18). Catalysed by anthranilate phosphoribosyltransferase: trpD (LA521A_06450).
Step 3: N-(5-Phospho-D-ribosyl)anthranilate <=> 1-(2-Carboxyphenylamino)-1-deoxy-D-ribulose 5-phosphate (R03509, EC 5.3.1.24). Catalysed by phosphoribosylanthranilate isomerase: LA521A_13500.
Step 4: 1-(2-Carboxyphenylamino)-1-deoxy-D-ribulose 5-phosphate <=> Indoleglycerol phosphate. 1-(2-Carboxyphenylamino)-1-deoxy-D-ribulose 5-phosphate <=> Indoleglycerol phosphate + CO2 + H2O (R03508, EC 4.1.1.48). Catalysed by indole-3-glycerol phosphate synthase: trpC (LA521A_06470).
Step 5: Indoleglycerol phosphate <=> L-Tryptophan. L-Serine + Indoleglycerol phosphate <=> L-Tryptophan + D-Glyceraldehyde 3-phosphate + H2O (R02722, EC 4.2.1.20). Catalysed by tryptophan synthase alpha chain: trpA (LA521A_13530); tryptophan synthase beta chain: trpB (LA521A_13520).

Further reactions:
Chorismate <=> Prephenate (R01715, EC 5.4.99.5). Catalysed by chorismate mutase / prephenate dehydratase: pheA (LA521A_21340).
Prephenate => Phenylpyruvate. Prephenate <=> Phenylpyruvate + H2O + CO2 (R01373, EC 4.2.1.51). Catalysed by chorismate mutase / prephenate dehydratase: pheA.
Phenylpyruvate <=> L-Phenylalanine. L-Phenylalanine + 2-Oxoglutarate <=> Phenylpyruvate + L-Glutamate (R00694, EC 2.6.1.1, 2.6.1.9). Catalysed by aspartate aminotransferase: LA521A_09800; histidinol-phosphate aminotransferase: hisC (LA521A_21330), hisC (LA521A_23400).
3-(4-Hydroxyphenyl)pyruvate <=> L-Tyrosine. L-Tyrosine + 2-Oxoglutarate <=> 3-(4-Hydroxyphenyl)pyruvate + L-Glutamate (R00734, EC 2.6.1.1, 2.6.1.9). Catalysed by aspartate aminotransferase: LA521A_09800; histidinol-phosphate aminotransferase: hisC.
L-Arogenate => L-Phenylalanine. L-Arogenate <=> L-Phenylalanine + H2O + CO2 (R00691, EC 4.2.1.51). Catalysed by chorismate mutase / prephenate dehydratase: pheA.
Chorismate => 3-Hydroxybenzoate. Chorismate <=> 3-Hydroxybenzoate + Pyruvate (R10597, EC 4.1.3.45). Catalysed by chorismate lyase / 3-hydroxybenzoate synthase: LA521A_02670.
Indoleglycerol phosphate <=> Indole. Indoleglycerol phosphate <=> Indole + D-Glyceraldehyde 3-phosphate (R02340, EC 4.2.1.20). Catalysed by tryptophan synthase alpha chain: trpA; tryptophan synthase beta chain: trpB.
Indole => L-Tryptophan. L-Serine + Indole <=> L-Tryptophan + H2O (R00674, EC 4.2.1.20). Catalysed by tryptophan synthase alpha chain: trpA; tryptophan synthase beta chain: trpB.
L-Phenylalanine => L-Tyrosine. Tetrahydrobiopterin + L-Phenylalanine + Oxygen <=> Dihydrobiopterin + L-Tyrosine + H2O (R01795, EC 1.14.16.1). Catalysed by phenylalanine-4-hydroxylase: phhA (LA521A_00350).

Modules complete in this genome:
Shikimate pathway, phosphoenolpyruvate + erythrose-4P => chorismate (M00022)
Tryptophan biosynthesis, chorismate => tryptophan (M00023)
